1-deoxy-D-xylulose 5-phosphate biosynthesis in Streptomyces bingchenggensis BCW-1

Class: Metabolic intermediate biosynthesis. Proteins placed by automatic annotation (unreviewed entries).

Sub-pathway: 1-deoxy-D-xylulose 5-phosphate from D-glyceraldehyde 3-phosphate and pyruvate
Step 1 of 1: 1-deoxy-D-xylulose-5-phosphate synthase (EC 2.2.1.7). Genes: dxs (SBI_02582, D7BYZ4), dxs (SBI_03108, D7C6L2)
  D-glyceraldehyde 3-phosphate + pyruvate + H(+) = 1-deoxy-D-xylulose 5-phosphate + CO2 [RHEA:12605]
